Pyruvate fermentation in Anaerobacillus alkalidiazotrophicus

Class: Fermentation. Proteins placed by automatic annotation (unreviewed entries).

Sub-pathway: formate from pyruvate
Step 1 of 1: formate C-acetyltransferase (EC 2.3.1.54). Genes: BKP45_09655 (A0A1S2M7D0)
  formate + acetyl-CoA = pyruvate + CoA [RHEA:11844]
